# Sesquiterpenoid and triterpenoid biosynthesis - Populus nigra (Lombardy poplar)
KEGG pathway pnz00909
Organism: Populus nigra (Lombardy poplar) (Eukaryotes > Plants > Eudicots > Willow family)
Derived from the reference map by orthology, which does not show that the pathway is active here.
Class: Metabolism > Metabolism of terpenoids and polyketides

[Reactions]
  trans,trans-Farnesyl diphosphate => Presqualene diphosphate. 2 trans,trans-Farnesyl diphosphate <=> Diphosphate + Presqualene diphosphate (R00702, EC 2.5.1.21). Catalysed by farnesyl-diphosphate farnesyltransferase: 133679078, 133679726, 133698189.
  Presqualene diphosphate => Squalene. Presqualene diphosphate + NADPH + H+ <=> Diphosphate + Squalene + NADP+ (R02872, EC 2.5.1.21). Catalysed by farnesyl-diphosphate farnesyltransferase: 133679078, 133679726, 133698189.
  Squalene => (S)-2,3-Epoxysqualene. Squalene + Oxygen + [Reduced NADPH---hemoprotein reductase] <=> (S)-2,3-Epoxysqualene + [Oxidized NADPH---hemoprotein reductase] + H2O (R02874, EC 1.14.14.17). Catalysed by squalene monooxygenase: 133668154, 133668640, 133673544, 133676300, 133690526, 133694982.
  (S)-2,3-Epoxysqualene <=> beta-Amyrin (R06469, EC 5.4.99.39). Catalysed by beta-amyrin synthase: 133672503, 133672619, 133681460, 133682242.
  trans,trans-Farnesyl diphosphate => (-)-Germacrene D. trans,trans-Farnesyl diphosphate <=> (-)-Germacrene D + Diphosphate (R07648, EC 4.2.3.75). Catalysed by (-)-germacrene D synthase: 133667853, 133676079, 133694404, 133694413, 133694419, 133703298, 133704458.
  trans,trans-Farnesyl diphosphate => Nerolidol. trans,trans-Farnesyl diphosphate + H2O <=> Nerolidol + Diphosphate (R08374, EC 4.2.3.48). Catalysed by (3S,6E)-nerolidol synthase: 133699161, 133702988.
  trans,trans-Farnesyl diphosphate => alpha-Farnesene. trans,trans-Farnesyl diphosphate <=> alpha-Farnesene + Diphosphate (R08696, EC 4.2.3.46). Catalysed by alpha-farnesene synthase: 133702698, 133703982.
  (2E,6E)-Farnesol => 2-trans,6-trans-Farnesal. (2E,6E)-Farnesol + NAD+ <=> 2-trans,6-trans-Farnesal + NADH + H+ (R10412, EC 1.1.1.354). Catalysed by NAD+-dependent farnesol dehydrogenase: 133691444, 133692768.
